One subsystem of EMBL GEMs Serinicoccus profundi MCCC 1A05965, a genome-scale metabolic model of Serinicoccus profundi MCCC 1A05965: 3 reactions and 2 genes.
The model file names no subsystems; reactions are grouped by the subsystem or pathway that their identifiers have in BiGG, VMH, KEGG or MetaCyc, so a group may be only a fragment of its pathway.

reaction | equation | compartment | EC | gene rule | PMID
Murein polymerizing transglycosylase | 2 Undecaprenyl-diphospho-N-acetylmuramoyl-(N-acetylglucosamine)-L-ala-D-glu-meso-2,6-diaminopimeloyl-D-ala-D-ala [cytosol] => 2 H+ [cytosol] + 2 Undecaprenyl diphosphate [cytosol] + Two linked disacharide pentapeptide murein units (uncrosslinked, middle of chain) [periplasm] | several | - | WP_010147255.1 or WP_010147353.1 | -
Murein crosslinking transpeptidase 1B:(A2pm->A2pm) (periplasm) | Two linked disacharide pentapeptide murein units (uncrosslinked, middle of chain) => D-Alanyl-D-alanine + Two disacharide linked murein units, pentapeptide corsslinked tripeptide (A2pm->A2pm) (middle of chain) | periplasm | - | WP_010147255.1 or WP_010147353.1 | -
Murein L,D-carboxypeptidase (murein5px3p) (periplasm) | H2O + Two disacharide linked murein units, pentapeptide corsslinked tripeptide (A2pm->A2pm) (middle of chain) => D-Alanyl-D-alanine + Two disacharide linked murein units, tripeptide crosslinked tripeptide (A2pm->A2pm) (middle of chain) | periplasm | 3.4.17.13 | - | -

Genes: WP_010147255.1, WP_010147353.1

Subsystem: Murein Biosynthesis